# Cytoskeleton organisation > endoplasmic reticulum-cytoskeleton-plasma membrane interface > contact site protein (VAP27)

Organism: Carica papaya
Source: MapMan bin assignment (PLAZA 5.0)

Genes assigned to this bin (6):
Cpa.g.sc117.27, Cpa.g.sc16.108, Cpa.g.sc29.147, Cpa.g.sc49.150, Cpa.g.sc49.151, Cpa.g.sc49.163

Identifier: 20.7.1
Parent bin: Cytoskeleton organisation > endoplasmic reticulum-cytoskeleton-plasma membrane interface
